Organism: Knoellia aerolata DSM 18566. Proteins placed by automatic annotation (unreviewed entries).

Sub-pathway: phenylpyruvate from prephenate
Step 1 of 1: prephenate dehydratase (EC 4.2.1.51). Genes: pheA (N801_16090, A0A0A0JQE7)
  prephenate + H(+) = 3-phenylpyruvate + CO2 + H2O [RHEA:21648]

Pathway: L-phenylalanine biosynthesis (amino-acid biosynthesis) in Knoellia aerolata DSM 18566.
